L-methionine biosynthesis via salvage pathway in Corticibacter populi

Class: Amino-acid biosynthesis. Proteins placed by automatic annotation (unreviewed entries).

Sub-pathway: L-methionine from S-methyl-5-thio-alpha-D-ribose 1-phosphate
Step 5 of 6: acireductone dioxygenase (Ni(2+)-requiring) (EC 1.13.11.53); acireductone dioxygenase (Fe(2+)-requiring) (EC 1.13.11.54). Genes: mtnD (D8I35_16720, A0A3M6QKA8)
  1,2-dihydroxy-5-(methylsulfanyl)pent-1-en-3-one + O2 = 3-(methylsulfanyl)propanoate + CO + formate + 2 H(+) [RHEA:14161]
  1,2-dihydroxy-5-(methylsulfanyl)pent-1-en-3-one + O2 = 4-methylsulfanyl-2-oxobutanoate + formate + 2 H(+) [RHEA:24504]
